Organism: Streptohalobacillus salinus. Proteins placed by automatic annotation (unreviewed entries).

Member: beta-ketoacyl-[acyl-carrier-protein] synthase III (EC 2.3.1.180); branched-chain beta-ketoacyl-[acyl-carrier-protein] synthase (EC 2.3.1.300). Genes: fabH (DES38_101196, A0A2V3WEP6)
  malonyl-[ACP] + acetyl-CoA + H(+) = 3-oxobutanoyl-[ACP] + CO2 + CoA [RHEA:12080]
  2-methylpropanoyl-CoA + malonyl-[ACP] + H(+) = 4-methyl-3-oxopentanoyl-[ACP] + CO2 + CoA [RHEA:42268]
  butanoyl-CoA + malonyl-[ACP] + H(+) = 3-oxohexanoyl-[ACP] + CO2 + CoA [RHEA:42248]
  hexanoyl-CoA + malonyl-[ACP] + H(+) = 3-oxooctanoyl-[ACP] + CO2 + CoA [RHEA:42256]
  3-methylbutanoyl-CoA + malonyl-[ACP] + H(+) = 5-methyl-3-oxohexanoyl-[ACP] + CO2 + CoA [RHEA:42272]
  propanoyl-CoA + malonyl-[ACP] + H(+) = 3-oxopentanoyl-[ACP] + CO2 + CoA [RHEA:42244]
  (2S)-2-methylbutanoyl-CoA + malonyl-[ACP] + H(+) = (4S)-4-methyl-3-oxohexanoyl-[ACP] + CO2 + CoA [RHEA:42276]
  pentanoyl-CoA + malonyl-[ACP] + H(+) = 3-oxoheptanoyl-[ACP] + CO2 + CoA [RHEA:42252]
  heptanoyl-CoA + malonyl-[ACP] + H(+) = 3-oxononanoyl-[ACP] + CO2 + CoA [RHEA:42260]
Member: 3-oxoacyl-[acyl-carrier-protein] reductase (EC 1.1.1.100). Genes: DES38_102142 (A0A2V3WGP3)
  a (3R)-hydroxyacyl-[ACP] + NADP(+) = a 3-oxoacyl-[ACP] + NADPH + H(+) [RHEA:17397]
Member: beta-ketoacyl-[acyl-carrier-protein] synthase I (EC 2.3.1.41); beta-ketoacyl-[acyl-carrier-protein] synthase II (EC 2.3.1.179). Genes: DES38_101197 (A0A2V3WHW3)
  a fatty acyl-[ACP] + malonyl-[ACP] + H(+) = a 3-oxoacyl-[ACP] + holo-[ACP] + CO2 [RHEA:22836]
  (9Z)-hexadecenoyl-[ACP] + malonyl-[ACP] + H(+) = 3-oxo-(11Z)-octadecenoyl-[ACP] + holo-[ACP] + CO2 [RHEA:55040]
Other members. Genes: DES38_10499 (A0A2V3WB24), acpP (DES38_102141, A0A2V3WCU8)

Pathway: fatty acid biosynthesis (lipid metabolism) in Streptohalobacillus salinus.
